Cellular respiration > oxidative phosphorylation > ATP synthase complex > membrane MF0 subcomplex > subunit ATP6
Phyllostachys edulis, MapMan bin assignment (PLAZA 5.0)

Identifier: 2.4.6.1.7
Parent bin: Cellular respiration > oxidative phosphorylation > ATP synthase complex > membrane MF0 subcomplex

Genes assigned to this bin (2):
- PH02Gene34450
- PH02Gene50476
